Butanoate metabolism in Kribbella catacumbae DSM 19601
Subsystem of EMBL GEMs Kribbella catacumbae DSM 19601, a genome-scale metabolic model of Kribbella catacumbae DSM 19601. It holds 3 reactions and 5 genes.
The model file names no subsystems; reactions are grouped by the subsystem or pathway that their identifiers have in BiGG, VMH, KEGG or MetaCyc, so a group may be only a fragment of its pathway.

- NAD+ + R R 2 3 Butanediol <=> H+ + NADH + R Acetoin in the cytosol. R R  butanediol dehydrogenase (EC 1.1.1.4), encoded by WP_026162818.1.
- NADP+ + R Acetoin => H+ + NADPH + Diacetyl in the cytosol. Acetoin dehydrogenase, encoded by WP_020388963.1.
- CO2 + H2O <=> H+ + Bicarbonate in the cytosol. HCO3 equilibration reaction (EC 4.2.1.1), encoded by WP_020388293.1 or WP_020388295.1 or WP_026162588.1 (can also be spontaneous).

Genes: WP_020388963.1, WP_026162818.1, WP_020388293.1, WP_020388295.1, WP_026162588.1